Pathway: Bacterial secretion system - Rhodoluna lacicola
KEGG pathway rla03070
Organism: Rhodoluna lacicola (Prokaryotes > Bacteria > Actinomycetota > Rhodoluna)
Projected from a reference pathway through KEGG orthologs, so not all of it need apply to this organism.
Class: Environmental Information Processing > Membrane transport

Gram-negative bacteria secrete a wide range of proteins whose functions include biogenesis of organelles, such as pilli and flagella, nutrient acquisition, virulence, and efflux of drugs and other toxins. Six distinct secretion systems have been shown to mediate protein export through the inner and outer membranes of Gram-negative bacteria. These pathways are highly conserved throughout the Gram-negative bacterial species. In Gram-positive bacteria, secreted proteins are commonly translocated across the single membrane by the Sec pathway or the two-arginine (Tat) pathway.

Genes
- Rhola_00007180: protein-export membrane protein, SecD/SecF family/protein-export membrane protein SecD [K03072]
- Rhola_00007190: protein-export membrane protein SecF [K03074]
- Rhola_00002350: preprotein translocase, SecE subunit, bacterial [K03073]
- Rhola_00007800: protein translocase, SecG subunit [K03075]
- Rhola_00012210: preprotein translocase, SecY subunit [K03076]
- Rhola_00007170: preprotein translocase, YajC subunit [K03210]
- Rhola_00014060: Preprotein translocase subunit YidC [K03217]
- Rhola_00011110: preprotein translocase, SecA subunit [K03070; EC 7.4.2.8]
- Rhola_00009040: signal recognition particle-docking protein FtsY [K03110]
- Rhola_00009030: signal recognition particle protein [K03106; EC 3.6.5.4]
- Rhola_00008240: twin arginine-targeting protein translocase, TatA/E family [K03116]
- Rhola_00003770: hypothetical protein [K03117]
- Rhola_00008250: Twin arginine targeting (Tat) protein translocase TatC [K03118]
